A KEGG organism pathway
Organism: Streptomyces durmitorensis (Prokaryotes > Bacteria > Actinomycetota > Streptomyces)
Derived from the reference map by orthology, which does not show that the pathway is active here.

## Reactions
(S)-DNPA <=> 6-Deoxydihydrokalafungin (R06695). Catalysed by enoyl reductase: M4V62_14525.
Octaketide bicyclic intermediate => (R)-Chiral alcohol. Octaketide bicyclic intermediate + NADPH + H+ <=> (R)-Chiral alcohol + NADP+ (R09309, EC 1.1.1.-). Catalysed by ketoreductase RED2: M4V62_31870.
(R)-Chiral alcohol <=> (R)-Hemiketal (R09310). Catalysed by ketoreductase RED2: M4V62_31870.

## Compounds on the reference map, across all species
FMN; Doxorubicin; Reduced FMN; Daunorubicin; Anhydrotetracycline; 5a,11a-Dehydrotetracycline; Tetracycline; Chlortetracycline; Oxytetracycline; 4-Keto-anhydrotetracycline; 4-Hydroxy-6-methylpretetramide; 6-Methylpretetramide; 4-Amino-anhydrotetracycline; Actinorhodin; Granaticin; Tetracenomycin C; Tetracenomycin F2; Tetracenomycin F1; Tetracenomycin D3; Tetracenomycin B3; Tetracenomycin E; Tetracenomycin A2; Tetracenomycin F1 methylester; Decarboxytetracenomycin F1; Tetracenomycin D3 methylester; Tetracenomycin D1; Tetracenomycin B1; Tetracenomycin B2; 8-Demethyltetracenomycin C; Tetracenomycin X; Elloramycin A; 4-Demethylpremithramycinone; Premithramycinone; Premithramycin A1; Premithramycin A2'; Premithramycin A3'; Premithramycin A3; Premithramycin B; Mithramycin; Dehydrorabelomycin; Kinobscurinone; Stealthin C; Prekinamycin; Kinamycin D; Jadomycin B; Tetrangomycin; Tetrangulol; 8-O-Methyltetrangulol; 19-Hydroxytetrangulol; 19-Hydroxy-8-O-methyltetrangulol; PD116740; Rabelomycin; Urdamycinone B; 100-1; Urdamycin B; 104-2; 100-2; 124-1; Urdamycinone F; Urdamycin F; Aquayamycin; Urdamycin A; Urdamycin G; Methyl nogalonate; Nogalonate; Auraviketone; Dihydro-NAME; Auramycinone; 12-Deoxyaklanonic acid; Aklanonate; Methyl aklanonate; Aklaviketone; Aklavinone; epsilon-Rhodomycinone; Rhodomycin D; 10-Carboxy-13-deoxycarminomycin; 13-Deoxycarminomycin; 13-Deoxydaunorubicin; 13-Dihydrodaunorubicin; 13-Dihydrocarminomycin; Carminomycin; (13S)-13-Dihydrodaunorubicin; (S)-DNPA; 6-Deoxydihydrokalafungin; Dihydrokalafungin; Medermycin; Fridamycin E; Nonaketamide monocyclic intermediate; Nonaketamide tricyclic intermediate; Pretetramid; 5a,11a-Dehydrooxytetracycline; 7,9,12-Octaketide intermediate 3; 7,9,12-Decaketide intermediate 3; 7,9,12-Decaketide intermediate 6; 7,12-Decaketide intermediate 1; 9,14-Decaketide intermediate 1; Octaketide bicyclic intermediate; (S)-Chiral alcohol; (R)-Chiral alcohol; (S)-Hemiketal; (R)-Hemiketal; DHKred-OH; Dihydrogranaticin; Dihydrokalafungin dihydroquinone form; Deoxynogalonate; Nogalaviketone; Nogalavinone; 1-OH-Nogalamycinone; Nogalamycin; Aclacinomycin T; Aclacinomycin S; Aclacinomycin N; Aclacinomycin A; Aclacinomycin Y; epsilon-Rhodomycin T; 15-Demethoxy-epsilon-rhodomycin; beta-Rhodomycin; UWM6; 2,3-Dehydro-UWM6; Jadomycin A; C1'-C9-Glycosylated UWM6; 11-Deoxylandomycinone; Landomycin H; Landomycin D; Landomycin E; Decaketide tricyclic intermediate; 3A-Deolivosylpremithramycin B; Mithramycin DK; 8-D-Olivosyl-landomycin; Landomycin A; Landomycin B; Landomycin J; (R)-DNPA; 15-Demethylaclacinomycin T; 8-Demethyl-8-alpha-L-rhamnosyltetracenomycin C; 8-Demethyl-8-(2-O-methyl-alpha-L-rhamnosyl)tetracenomycin C; 8-Demethyl-8-(2,3-di-O-methyl-alpha-L-rhamnosyl)tetracenomycin C; 8-Demethyl-8-(2,3,4-tri-O-methyl-alpha-L-rhamnosyl)tetracenomycin C

This pathway is Biosynthesis of type II polyketide products - Streptomyces durmitorensis.
KEGG pathway sdur01057
Class: Metabolism > Metabolism of terpenoids and polyketides

## Related pathways
Biosynthesis of type II polyketide backbone
